A KEGG organism pathway
Organism: Stieleria magnilauensis (Prokaryotes > Bacteria > Planctomycetota > Stieleria)
The steps and any description are KEGG's general ones. This genome's genes are matched to them by orthology.
Only part of this genome's gene assignments is listed here.

## Reaction sequence 1
(1) beta-D-Glucose 6-phosphate => D-Glucono-1,5-lactone 6-phosphate. beta-D-Glucose 6-phosphate + NADP+ <=> D-Glucono-1,5-lactone 6-phosphate + NADPH + H+ (R02736, EC 1.1.1.363, 1.1.1.49). Catalysed by glucose-6-phosphate 1-dehydrogenase: zwf (TBK1r_19950). Alternatively: beta-D-Glucose 6-phosphate + NAD+ <=> D-Glucono-1,5-lactone 6-phosphate + NADH + H+ (R10907, EC 1.1.1.363). Catalysed by glucose-6-phosphate 1-dehydrogenase: zwf.
(2) D-Glucono-1,5-lactone 6-phosphate => 6-Phospho-D-gluconate. D-Glucono-1,5-lactone 6-phosphate + H2O <=> 6-Phospho-D-gluconate (R02035, EC 3.1.1.31). Catalysed by 6-phosphogluconolactonase: pgl_2 (TBK1r_31940); 6-phosphogluconolactonase: pgl_1 (TBK1r_24280), pgl_3 (TBK1r_54490), pgl_4 (TBK1r_68460).
(3) 6-Phospho-D-gluconate => D-Ribulose 5-phosphate. 6-Phospho-D-gluconate + NADP+ <=> D-Ribulose 5-phosphate + CO2 + NADPH + H+ (R01528, EC 1.1.1.44). Catalysed by 6-phosphogluconate dehydrogenase: gndA (TBK1r_19780). Alternatively: 6-Phospho-D-gluconate + NAD+ <=> D-Ribulose 5-phosphate + CO2 + NADH + H+ (R10221, EC 1.1.1.343). Catalysed by 6-phosphogluconate dehydrogenase: gndA.
(4) D-Ribulose 5-phosphate <=> D-Xylulose 5-phosphate (R01529, EC 5.1.3.1). Catalysed by ribulose-phosphate 3-epimerase: rpe (TBK1r_24540).
(5) From the product of step 3: D-Ribulose 5-phosphate <=> D-Ribose 5-phosphate. D-Ribose 5-phosphate <=> D-Ribulose 5-phosphate (R01056, EC 5.3.1.6). Catalysed by ribose 5-phosphate isomerase B: rpiB_1 (TBK1r_65370), rpiB_2 (TBK1r_66720).
(6) D-Ribose 5-phosphate + D-Xylulose 5-phosphate <=> Sedoheptulose 7-phosphate + D-Glyceraldehyde 3-phosphate. Sedoheptulose 7-phosphate + D-Glyceraldehyde 3-phosphate <=> D-Ribose 5-phosphate + D-Xylulose 5-phosphate (R01641, EC 2.2.1.1). Catalysed by transketolase: tkt (TBK1r_58420).
(7) Sedoheptulose 7-phosphate + D-Glyceraldehyde 3-phosphate <=> D-Erythrose 4-phosphate + D-Fructose 6-phosphate (R08575, EC 2.2.1.2). Catalysed by transaldolase: tal_1 (TBK1r_00030), tal_3 (TBK1r_72250).
(8) D-Erythrose 4-phosphate + D-Xylulose 5-phosphate <=> D-Fructose 6-phosphate + D-Glyceraldehyde 3-phosphate. D-Fructose 6-phosphate + D-Glyceraldehyde 3-phosphate <=> D-Erythrose 4-phosphate + D-Xylulose 5-phosphate (R01067, EC 2.2.1.1). Catalysed by transketolase: tkt.
(9) D-Fructose 6-phosphate <=> alpha-D-Glucose 6-phosphate. alpha-D-Glucose 6-phosphate <=> D-Fructose 6-phosphate (R13199, EC 5.3.1.9). Catalysed by glucose-6-phosphate isomerase: pgi_2 (TBK1r_73760).
(10) alpha-D-Glucose 6-phosphate <=> beta-D-Glucose 6-phosphate (R02739, EC 5.3.1.9). Catalysed by glucose-6-phosphate isomerase: pgi_2.

## Reaction sequence 2 (genes listed for only part of it)
(1) D-Ribulose 5-phosphate + Formaldehyde <=> D-arabino-Hex-3-ulose 6-phosphate (R05338, EC 4.1.2.43). Catalysed by 3-hexulose-6-phosphate synthase: hxlA (TBK1r_78660).
(2) D-arabino-Hex-3-ulose 6-phosphate <=> D-Fructose 6-phosphate. Reaction R05339.
(3) D-Fructose 6-phosphate => D-Fructose 1,6-bisphosphate. ATP + D-Fructose 6-phosphate <=> ADP + D-Fructose 1,6-bisphosphate (R00756, EC 2.7.1.11). Catalysed by ATP-dependent phosphofructokinase / diphosphate-dependent phosphofructokinase: pfp_2 (TBK1r_33390), pfkA1 (TBK1r_67640).
(4) D-Fructose 1,6-bisphosphate <=> D-Glyceraldehyde 3-phosphate. D-Fructose 1,6-bisphosphate <=> Glycerone phosphate + D-Glyceraldehyde 3-phosphate (R01068, EC 4.1.2.13). Catalysed by fructose-bisphosphate aldolase, class II: fda (TBK1r_66640); fructose-bisphosphate aldolase, class I: fbaB (TBK1r_00340).

## Further reactions
- 2-Dehydro-3-deoxy-6-phospho-D-gluconate <=> D-Glyceraldehyde 3-phosphate + Pyruvate (R05605, EC 4.1.2.14). Catalysed by 2-dehydro-3-deoxyphosphogluconate aldolase / (4S)-4-hydroxy-2-oxoglutarate aldolase: eda (TBK1r_54510).
- D-Ribose 5-phosphate <=> 5-Phospho-alpha-D-ribose 1-diphosphate. ATP + D-Ribose 5-phosphate <=> AMP + 5-Phospho-alpha-D-ribose 1-diphosphate (R01049, EC 2.7.6.1). Catalysed by ribose-phosphate pyrophosphokinase: prs (TBK1r_29110).
- 2-Dehydro-3-deoxy-D-gluconate => 2-Dehydro-3-deoxy-6-phospho-D-gluconate. ATP + 2-Dehydro-3-deoxy-D-gluconate <=> ADP + 2-Dehydro-3-deoxy-6-phospho-D-gluconate (R01541, EC 2.7.1.45). Catalysed by 2-dehydro-3-deoxygluconokinase: kdgK_1 (TBK1r_40520), kdgK_2 (TBK1r_54520).
- D-Fructose 6-phosphate <=> D-Fructose 1,6-bisphosphate. Diphosphate + D-Fructose 6-phosphate <=> Orthophosphate + D-Fructose 1,6-bisphosphate (R00764, EC 2.7.1.90). Catalysed by diphosphate-dependent phosphofructokinase: pfp_1 (TBK1r_02120); ATP-dependent phosphofructokinase / diphosphate-dependent phosphofructokinase: pfp_2, pfkA1.
- alpha-D-Glucose 6-phosphate <=> beta-D-Fructose 6-phosphate (R02740, EC 5.3.1.9). Catalysed by glucose-6-phosphate isomerase: pgi_2.
- D-Glucono-1,5-lactone => D-Gluconic acid. D-Glucono-1,5-lactone + H2O <=> D-Gluconic acid (R01519, EC 3.1.1.17). Catalysed by gluconolactonase: gnl_1 (TBK1r_15470), gnl_2 (TBK1r_19720), gnl_4 (TBK1r_67240).
- D-Ribose <=> D-Ribose 5-phosphate. ATP + D-Ribose <=> ADP + D-Ribose 5-phosphate (R01051, EC 2.7.1.15). Catalysed by ribokinase: rbsK (TBK1r_17580).
- alpha-D-Ribose 1-phosphate <=> D-Ribose 5-phosphate (R01057, EC 5.4.2.2). Catalysed by phosphoglucomutase: pgcA (TBK1r_57580).
- beta-D-Glucose <=> D-Glucono-1,5-lactone. beta-D-Glucose + NAD+ <=> D-Glucono-1,5-lactone + NADH + H+ (R01520, EC 1.1.1.47). Catalysed by glucose 1-dehydrogenase: ycdF_1 (TBK1r_31020).
- beta-D-Glucose <=> D-Glucono-1,5-lactone. beta-D-Glucose + NADP+ <=> D-Glucono-1,5-lactone + NADPH + H+ (R01521, EC 1.1.1.47). Catalysed by glucose 1-dehydrogenase: ycdF_1.
- 2-Deoxy-D-ribose 5-phosphate <=> D-Glyceraldehyde 3-phosphate. 2-Deoxy-D-ribose 5-phosphate <=> D-Glyceraldehyde 3-phosphate + Acetaldehyde (R01066, EC 4.1.2.4). Catalysed by deoxyribose-phosphate aldolase: deoC2 (TBK1r_73910).
- Deoxyribose <=> 2-Deoxy-D-ribose 5-phosphate. 2-Deoxy-D-ribose 5-phosphate + ADP <=> Deoxyribose + ATP (R02750, EC 2.7.1.15). Catalysed by ribokinase: rbsK.

The pathway described above: Pentose phosphate pathway - Stieleria magnilauensis
KEGG pathway smae00030
Class: Metabolism > Carbohydrate metabolism

## Modules complete in this genome
- Pentose phosphate pathway (Pentose phosphate cycle) (M00004)
- PRPP biosynthesis, ribose-5P => PRPP (M00005)
- Pentose phosphate pathway, oxidative phase, glucose-6P => ribulose-5P (M00006)
- Pentose phosphate pathway, non-oxidative phase, fructose-6P => ribose-5P (M00007)
